Organism: Salimicrobium jeotgali. Proteins placed by automatic annotation (unreviewed entries).

Sub-pathway: nicotinate D-ribonucleotide from nicotinate
Step 1 of 1: nicotinate phosphoribosyltransferase (EC 6.3.4.21); nicotinate-nucleotide diphosphorylase (carboxylating) (EC 2.4.2.19). Genes: MJ3_09498 (K2GLF9)
  5-phospho-alpha-D-ribose 1-diphosphate + nicotinate + ATP + H2O = nicotinate beta-D-ribonucleotide + ADP + phosphate + diphosphate [RHEA:36163]
  nicotinate beta-D-ribonucleotide + CO2 + diphosphate = quinolinate + 5-phospho-alpha-D-ribose 1-diphosphate + 2 H(+) [RHEA:12733]

Sub-pathway: deamido-NAD(+) from nicotinate D-ribonucleotide
Step 1 of 1: nicotinate-nucleotide adenylyltransferase (EC 2.7.7.18). Genes: nadD (MJ3_04629, K2GAY0)
  nicotinate beta-D-ribonucleotide + ATP + H(+) = deamido-NAD(+) + diphosphate [RHEA:22860]

Sub-pathway: NAD(+) from deamido-NAD(+) (ammonia route)
Step 1 of 1: NAD(+) synthase (EC 6.3.1.5). Genes: nadE (MJ3_05558, K2FMB6)
  deamido-NAD(+) + NH4(+) + ATP = AMP + diphosphate + NAD(+) + H(+) [RHEA:21188]

Sub-pathway: quinolinate from L-kynurenine
Step 2 of 3: kynureninase (EC 3.7.1.3). Genes: kynU (MJ3_07173, K2GB31)
  L-kynurenine + H2O = anthranilate + L-alanine + H(+) [RHEA:16813]
  3-hydroxy-L-kynurenine + H2O = 3-hydroxyanthranilate + L-alanine + H(+) [RHEA:25143]

Pathway: NAD(+) biosynthesis (cofactor biosynthesis) in Salimicrobium jeotgali.
